Pantothenate and CoA biosynthesis - Deinococcus deserti
KEGG pathway ddr00770
Organism: Deinococcus deserti (Prokaryotes > Bacteria > Deinococcota > Deinococcus)
Genes are placed on KEGG's reference pathway by orthology. The organism may not use every step.
Class: Metabolism > Metabolism of cofactors and vitamins

## Pantothenate biosynthesis, valine/L-aspartate => pantothenate (module M00119, complete in this genome)
Step 1: L-Valine <=> 3-Methyl-2-oxobutanoic acid. L-Valine + 2-Oxoglutarate <=> 3-Methyl-2-oxobutanoic acid + L-Glutamate (R01214, EC 2.6.1.42). Catalysed by branched-chain amino acid aminotransferase: Deide_09200.
Step 2: 3-Methyl-2-oxobutanoic acid => 2-Dehydropantoate. 5,10-Methylenetetrahydrofolate + 3-Methyl-2-oxobutanoic acid + H2O <=> Tetrahydrofolate + 2-Dehydropantoate (R01226, EC 2.1.2.11). Catalysed by 3-methyl-2-oxobutanoate hydroxymethyltransferase: panB (Deide_18280).
Step 3: 2-Dehydropantoate <=> (R)-Pantoate. (R)-Pantoate + NADP+ <=> 2-Dehydropantoate + NADPH + H+ (R02472, EC 1.1.1.169). Catalysed by 2-dehydropantoate 2-reductase: Deide_3p00640.
Step 4: New starting compound: L-Aspartate => beta-Alanine. L-Aspartate <=> beta-Alanine + CO2 (R00489, EC 4.1.1.11). Catalysed by aspartate 1-decarboxylase: Deide_08220.
Step 5: (R)-Pantoate + beta-Alanine => Pantothenate. ATP + (R)-Pantoate + beta-Alanine <=> AMP + Diphosphate + Pantothenate (R02473, EC 6.3.2.1). Catalysed by pantoate--beta-alanine ligase: panC (Deide_07640).

## Coenzyme A biosynthesis, pantothenate => CoA (module M00120, complete in this genome)
Step 1: Pantothenate => D-4'-Phosphopantothenate. ATP + Pantothenate <=> ADP + D-4'-Phosphopantothenate (R03018, EC 2.7.1.33). Catalysed by type III pantothenate kinase: Deide_03400.
Step 2: D-4'-Phosphopantothenate => (R)-4'-Phosphopantothenoyl-L-cysteine. CTP + D-4'-Phosphopantothenate + L-Cysteine <=> CMP + Diphosphate + (R)-4'-Phosphopantothenoyl-L-cysteine (R04231, EC 6.3.2.5). Catalysed by phosphopantothenoylcysteine decarboxylase / phosphopantothenate---cysteine ligase: coaBC (Deide_01500).
Step 3: (R)-4'-Phosphopantothenoyl-L-cysteine => Pantetheine 4'-phosphate. (R)-4'-Phosphopantothenoyl-L-cysteine <=> Pantetheine 4'-phosphate + CO2 (R03269, EC 4.1.1.36). Catalysed by phosphopantothenoylcysteine decarboxylase / phosphopantothenate---cysteine ligase: coaBC.
Step 4: Pantetheine 4'-phosphate <=> Dephospho-CoA. ATP + Pantetheine 4'-phosphate <=> Diphosphate + Dephospho-CoA (R03035, EC 2.7.7.3). Catalysed by pantetheine-phosphate adenylyltransferase: coaD (Deide_19780).
Step 5: Dephospho-CoA => CoA. ATP + Dephospho-CoA <=> ADP + CoA (R00130, EC 2.7.1.24). Catalysed by dephospho-CoA kinase: coaE (Deide_06950).

## Further reactions
* 3-Aminopropanal => beta-Alanine. 3-Aminopropanal + NAD+ + H2O <=> beta-Alanine + NADH + H+ (R00904, EC 1.2.1.3). Catalysed by aldehyde dehydrogenase (NAD+): Deide_21140, Deide_2p00500.
* CoA + Apo-[acyl-carrier protein] => Acyl-carrier protein + Adenosine 3',5'-bisphosphate. CoA + Apo-[acyl-carrier protein] <=> Adenosine 3',5'-bisphosphate + Acyl-carrier protein (R01625, EC 2.7.8.7). Catalysed by holo-[acyl-carrier protein] synthase: Deide_04450.
* Pyruvate => (S)-2-Acetolactate. (S)-2-Acetolactate + CO2 <=> 2 Pyruvate (R00226, EC 2.2.1.6). Catalysed by acetolactate synthase I/II/III large subunit: ilvB (Deide_16810); acetolactate synthase I/III small subunit: ilvH (Deide_16820).
* (S)-2-Acetolactate => (R)-2,3-Dihydroxy-3-methylbutanoate. (R)-2,3-Dihydroxy-3-methylbutanoate + NADP+ <=> (S)-2-Acetolactate + NADPH + H+ (R04439, EC 1.1.1.86). Catalysed by ketol-acid reductoisomerase: ilvC (Deide_16830).
* (R)-2,3-Dihydroxy-3-methylbutanoate => 3-Methyl-2-oxobutanoic acid. (R)-2,3-Dihydroxy-3-methylbutanoate <=> 3-Methyl-2-oxobutanoic acid + H2O (R04441, EC 4.2.1.9). Catalysed by dihydroxy-acid dehydratase: Deide_10590.
* Pantetheine => Pantetheine 4'-phosphate. ATP + Pantetheine <=> ADP + Pantetheine 4'-phosphate (R02971, EC 2.7.1.33). Catalysed by type III pantothenate kinase: Deide_03400.
* N-((R)-Pantothenoyl)-L-cysteine => (R)-4'-Phosphopantothenoyl-L-cysteine. ATP + N-((R)-Pantothenoyl)-L-cysteine <=> ADP + (R)-4'-Phosphopantothenoyl-L-cysteine (R04391, EC 2.7.1.33). Catalysed by type III pantothenate kinase: Deide_03400.

## Modules complete in this genome
* Valine/isoleucine biosynthesis, pyruvate => valine / 2-oxobutanoate => isoleucine (M00019)
* Pantothenate biosynthesis, valine/L-aspartate => pantothenate (M00119)
* Coenzyme A biosynthesis, pantothenate => CoA (M00120)
